Organism: Wohlfahrtiimonas chitiniclastica SH04. Proteins placed by automatic annotation (unreviewed entries).

Sub-pathway: L-glutamate from N-formimidoyl-L-glutamate (hydrolase route)
Step 1 of 1: formimidoylglutamase (EC 3.5.3.8). Genes: hutG (F387_01642, L8XXK3)
  N-formimidoyl-L-glutamate + H2O = formamide + L-glutamate [RHEA:22492]

Pathway: L-histidine degradation into L-glutamate (amino-acid degradation) in Wohlfahrtiimonas chitiniclastica SH04.
